MapMan bin: RNA processing > pre-mRNA splicing > spliceosome assembly and disassembly > RNA helicase activities > RNA helicase (Prp28)
Species: Allium sativum
Database: MapMan bin assignment (PLAZA 5.0)
Identifier: 16.2.7.1.3
Parent bin: RNA processing > pre-mRNA splicing > spliceosome assembly and disassembly > RNA helicase activities

Genes assigned to this bin (1):
- Asa2G04556
